# Protein degradation > 26S proteasome > regulatory particle > ATPase subunits

Organism: Ostreococcus lucimarinus
Source: MapMan bin assignment (Mercator4 X4, Ensembl Plants 39)

Protein degradation > 26S proteasome > regulatory particle > ATPase subunits > RPT1 regulatory component (1):
OSTLU_29121

Protein degradation > 26S proteasome > regulatory particle > ATPase subunits > RPT2 regulatory component (1):
- OSTLU_30617 (predicted protein)

Protein degradation > 26S proteasome > regulatory particle > ATPase subunits > RPT3 regulatory component (1):
- OSTLU_35070 (predicted protein)

Protein degradation > 26S proteasome > regulatory particle > ATPase subunits > RPT4 regulatory component (1):
OSTLU_34331

Protein degradation > 26S proteasome > regulatory particle > ATPase subunits > RPT5 regulatory component (1):
OSTLU_32343

Protein degradation > 26S proteasome > regulatory particle > ATPase subunits > RPT6 regulatory component (1):
- OSTLU_33894 (predicted protein)

Identifier: 19.2.2.1
Parent bin: Protein degradation > 26S proteasome > regulatory particle
Child terms with annotated genes: Protein degradation > 26S proteasome > regulatory particle > ATPase subunits > RPT1 regulatory component (1); Protein degradation > 26S proteasome > regulatory particle > ATPase subunits > RPT2 regulatory component (1); Protein degradation > 26S proteasome > regulatory particle > ATPase subunits > RPT3 regulatory component (1); Protein degradation > 26S proteasome > regulatory particle > ATPase subunits > RPT4 regulatory component (1); Protein degradation > 26S proteasome > regulatory particle > ATPase subunits > RPT5 regulatory component (1); Protein degradation > 26S proteasome > regulatory particle > ATPase subunits > RPT6 regulatory component (1)
